Thiamine biosynthesis in Alcanivorax borkumensis SK2

Genome GCF_000009365.1 (Gammaproteobacteria); 6 of 11 orthologous groups present.

- ThiC, 4-amino-2-methyl-5-hydroxymethylpyrimidine (HMP) synthase ThiC (COG0422; EC 4.1.99.17): ABO_RS12770 (WP_011589771.1, 624 aa)
- ThiD, Hydroxymethylpyrimidine/phosphomethylpyrimidine kinase (COG0351; EC 2.7.1.49;EC 2.7.4.7): ABO_RS01815 (WP_011587651.1, 253 aa)
- ThiS, Sulfur carrier protein ThiS (COG2104): ABO_RS13135 (WP_011589842.1, 65 aa)
- ThiE, Thiamine monophosphate synthase (COG0352; EC 2.5.1.3): ABO_RS01810 (WP_041704752.1, 217 aa), ABO_RS03145 (WP_011587894.1, 312 aa)
- ThiG, Thiazole synthase ThiGH, ThiG subunit (COG2022; EC 2.8.1.10): ABO_RS13140 (WP_011589843.1, 259 aa)
- ThiL, Thiamine monophosphate kinase (COG0611; EC 2.7.4.16): ABO_RS11140 (WP_231860806.1, 321 aa)
Not found in this genome: ThiI (COG0301), ThiH (COG1060), ThiM (COG2145), ThiN (COG1564), ThiR (COG1992)
